Organism: Cardamine hirsuta
Source: MapMan bin assignment (PLAZA 5.0)

Peroxisomal long-chain acyl-CoA synthetase (2):
CARHR080470, CARHR186130

Core beta-oxidation (8):
CARHR004100, CARHR005870, CARHR081470, CARHR127130, CARHR161470, CARHR182840, CARHR236740, CARHR279020

Alternative beta-oxidation (2):
CARHR069700, CARHR081430

Alpha-oxidation (2):
CARHR066750, CARHR075550

Auxiliary activities (9):
CARHR057230, CARHR060960, CARHR087330, CARHR180490, CARHR220110, CARHR220640, CARHR220650, CARHR259050, CARHR286260

Glyoxylate cycle (14):
CARHR092190, CARHR097670, CARHR103300, CARHR103330, CARHR114060, CARHR137870, CARHR169120, CARHR169130, CARHR169140, CARHR203730, CARHR209400, CARHR217770, CARHR234580, CARHR268290

MapMan bin: Lipid metabolism > lipid degradation > fatty acid degradation
Identifier: 5.7.3
Parent bin: Lipid metabolism > lipid degradation
Child terms with annotated genes: Lipid metabolism > lipid degradation > fatty acid degradation > peroxisomal long-chain acyl-CoA synthetase (LACS6/7) (2); Lipid metabolism > lipid degradation > fatty acid degradation > core beta-oxidation (8); Lipid metabolism > lipid degradation > fatty acid degradation > alternative beta-oxidation (2); Lipid metabolism > lipid degradation > fatty acid degradation > alpha-oxidation (2); Lipid metabolism > lipid degradation > fatty acid degradation > auxiliary degradation activities (9); Lipid metabolism > lipid degradation > fatty acid degradation > glyoxylate cycle (14)
